Biotin biosynthesis in Vreelandella hamiltonii

Class: Cofactor biosynthesis. Proteins placed by automatic annotation (unreviewed entries).

Sub-pathway: 7,8-diaminononanoate from 8-amino-7-oxononanoate (SAM route)
Step 1 of 1: adenosylmethionine--8-amino-7-oxononanoate transaminase (EC 2.6.1.62). Genes: bioA (GCM10007157_04660, A0A8H9M9N8)
  (8S)-8-amino-7-oxononanoate + S-adenosyl-L-methionine = S-adenosyl-4-methylsulfanyl-2-oxobutanoate + (7R,8S)-7,8-diammoniononanoate [RHEA:16861]

Sub-pathway: biotin from 7,8-diaminononanoate
Step 1 of 2: dethiobiotin synthase (EC 6.3.3.3). Genes: bioD (GCM10007157_04670, A0A8H9M7V8)
  (7R,8S)-7,8-diammoniononanoate + CO2 + ATP = (4R,5S)-dethiobiotin + ADP + phosphate + 3 H(+) [RHEA:15805]
Step 2 of 2: biotin synthase (EC 2.8.1.6). Genes: bioB (GCM10007157_04710, A0A8H9IU86)
  (4R,5S)-dethiobiotin + (sulfur carrier)-SH + 2 reduced [2Fe-2S]-[ferredoxin] + 2 S-adenosyl-L-methionine = (sulfur carrier)-H + biotin + 2 5'-deoxyadenosine + 2 L-methionine + 2 oxidized [2Fe-2S]-[ferredoxin] [RHEA:22060]

Not placed at a step:
Member: 8-amino-7-oxononanoate synthase (EC 2.3.1.47). Genes: bioF (GCM10007157_04700, A0A8H9IQW0)
  6-carboxyhexanoyl-[ACP] + L-alanine + H(+) = (8S)-8-amino-7-oxononanoate + holo-[ACP] + CO2 [RHEA:42288]
